A KEGG organism pathway
Organism: Dyella telluris (Prokaryotes > Bacteria > other Gammaproteobacteria > Dyella)
Projected from a reference pathway through KEGG orthologs, so not all of it need apply to this organism.

Reaction sequence 1 (genes listed for only part of it):
(1) Sulfur-carrier protein => Adenylyl-[sulfur-carrier protein]. Reaction R07459. No gene is listed for this step.
(2) Adenylyl-[sulfur-carrier protein] => Thiocarboxy-[sulfur-carrier protein]. Reaction R07461. No gene is listed for this step.
(3) New starting compound: L-Tyrosine => Iminoglycine. Reaction R10246. No gene is listed for this step.
(4) 1-Deoxy-D-xylulose 5-phosphate + Iminoglycine + Thiocarboxy-[sulfur-carrier protein] => 2-[(2R,5Z)-2-Carboxy-4-methylthiazol-5(2H)-ylidene]ethyl phosphate. 1-Deoxy-D-xylulose 5-phosphate + Iminoglycine + Thiocarboxy-[sulfur-carrier protein] <=> 2-[(2R,5Z)-2-Carboxy-4-methylthiazol-5(2H)-ylidene]ethyl phosphate + Sulfur-carrier protein + 2 H2O (R10247, EC 2.8.1.10). Catalysed by thiazole synthase: H8F01_12890.
(5) 2-[(2R,5Z)-2-Carboxy-4-methylthiazol-5(2H)-ylidene]ethyl phosphate => 2-(2-Carboxy-4-methylthiazol-5-yl)ethyl phosphate. Reaction R09977. No gene is listed for this step.
(6) New starting compound: Aminoimidazole ribotide => 4-Amino-2-methyl-5-(phosphooxymethyl)pyrimidine. Aminoimidazole ribotide + S-Adenosyl-L-methionine <=> 4-Amino-2-methyl-5-(phosphooxymethyl)pyrimidine + 5'-Deoxyadenosine + L-Methionine + Formate + CO (R03472, EC 4.1.99.17). Catalysed by phosphomethylpyrimidine synthase: thiC (H8F01_07420).
(7) 4-Amino-2-methyl-5-(phosphooxymethyl)pyrimidine => 4-Amino-5-hydroxymethyl-2-methylpyrimidine diphosphate. ATP + 4-Amino-2-methyl-5-(phosphooxymethyl)pyrimidine <=> ADP + 4-Amino-5-hydroxymethyl-2-methylpyrimidine diphosphate (R04509, EC 2.7.4.7). Catalysed by hydroxymethylpyrimidine/phosphomethylpyrimidine kinase: thiD (H8F01_03930).
(8) 4-Amino-5-hydroxymethyl-2-methylpyrimidine diphosphate + 2-(2-Carboxy-4-methylthiazol-5-yl)ethyl phosphate => Thiamin monophosphate. 4-Amino-5-hydroxymethyl-2-methylpyrimidine diphosphate + 2-(2-Carboxy-4-methylthiazol-5-yl)ethyl phosphate <=> Thiamin monophosphate + Diphosphate + CO2 (R10712, EC 2.5.1.3). Catalysed by thiamine-phosphate pyrophosphorylase: H8F01_07310.
(9) Thiamin monophosphate => Thiamin diphosphate. ATP + Thiamin monophosphate <=> ADP + Thiamin diphosphate (R00617, EC 2.7.4.16). Catalysed by thiamine-monophosphate kinase: thiL (H8F01_05770).

Reaction sequence 2 (genes listed for only part of it):
(1) 5-(2-Hydroxyethyl)-4-methylthiazole => 4-Methyl-5-(2-phosphooxyethyl)thiazole. Reaction R04448. No gene is listed for this step.
(2) New starting compound: 4-Amino-5-hydroxymethyl-2-methylpyrimidine => 4-Amino-2-methyl-5-(phosphooxymethyl)pyrimidine. ATP + 4-Amino-5-hydroxymethyl-2-methylpyrimidine <=> ADP + 4-Amino-2-methyl-5-(phosphooxymethyl)pyrimidine (R03471, EC 2.7.1.49). Catalysed by hydroxymethylpyrimidine/phosphomethylpyrimidine kinase: thiD.
(3) 4-Amino-2-methyl-5-(phosphooxymethyl)pyrimidine => 4-Amino-5-hydroxymethyl-2-methylpyrimidine diphosphate. Reaction R04509 (thiD), as in step 7 of reaction sequence 1.
(4) 4-Amino-5-hydroxymethyl-2-methylpyrimidine diphosphate + 4-Methyl-5-(2-phosphooxyethyl)thiazole => Thiamin monophosphate. 4-Amino-5-hydroxymethyl-2-methylpyrimidine diphosphate + 4-Methyl-5-(2-phosphooxyethyl)thiazole <=> Diphosphate + Thiamin monophosphate (R03223, EC 2.5.1.3). Catalysed by thiamine-phosphate pyrophosphorylase: H8F01_07310.

Further reactions:
- Thiamin monophosphate => Thiamine. Thiamin monophosphate + H2O <=> Thiamine + Orthophosphate (R02135, EC 3.1.3.1, 3.1.3.100). Catalysed by alkaline phosphatase: H8F01_08490; ribosome biogenesis GTPase / thiamine phosphate phosphatase: rsgA (H8F01_07050), rsgA (H8F01_12135).
- Thiamin diphosphate => Thiamin monophosphate. Thiamin diphosphate + H2O <=> Thiamin monophosphate + Orthophosphate (R00615, EC 3.6.1.-). Catalysed by ribosome biogenesis GTPase / thiamine phosphate phosphatase: rsgA.
- Thiamin diphosphate => Thiamin triphosphate. Thiamin diphosphate + ADP <=> Thiamin triphosphate + AMP (R11319, EC 2.7.4.3). Catalysed by adenylate kinase: H8F01_07365.
- D-Glyceraldehyde 3-phosphate + Pyruvate => 1-Deoxy-D-xylulose 5-phosphate. Pyruvate + D-Glyceraldehyde 3-phosphate <=> 1-Deoxy-D-xylulose 5-phosphate + CO2 (R05636, EC 2.2.1.7). Catalysed by 1-deoxy-D-xylulose-5-phosphate synthase: dxs (H8F01_13930).
- [Enzyme]-cysteine + L-Cysteine => [Enzyme]-S-sulfanylcysteine. [Enzyme]-cysteine + L-Cysteine <=> [Enzyme]-S-sulfanylcysteine + L-Alanine (R07460, EC 2.8.1.7). Catalysed by cysteine desulfurase: H8F01_01330.

Name of this pathway: Thiamine metabolism - Dyella telluris
KEGG pathway dtl00730
Class: Metabolism > Metabolism of cofactors and vitamins
